Exchange and demand reactions in Streptomyces azureus ATCC 14921
Subsystem of EMBL GEMs Streptomyces azureus ATCC 14921, a genome-scale metabolic model of Streptomyces azureus ATCC 14921. It holds 197 reactions.

Boundary reactions, extracellular space, both ways: D-Glucose; H2O; 2',3'-Cyclic AMP; 2',3'-Cyclic CMP; 2',3'-Cyclic GMP; 2',3'-Cyclic UMP; H+; 2 Hydroxymethyl phenol; 2-Phosphoglycolate; L-Leucine; 3'-AMP; 3'-cmp; 3'-GMP; 3 Hydroxyphenylacetic acid; 3'-UMP; 4-Hydroxybenzaldehyde; L-Alanine; Chloride; Dextrin; Starch; L-Arabinose; L Arabinitol; 4-Aminobutanoate; Acetaldehyde; N-Acetyl-D-glucosamine; Acetate; Choline; Phosphate; R Acetoin; Acetyl-cystine-bimane; Ammonium; Adenine; Acetamide; 2-Oxoglutarate; L-Malate; D-Alanyl-D-alanine; L-Asparagine; D-Alanine; L-Glutamine; L-Threonine; L-Arginine; Allantoin; Cys-Gly; Maltose; D Arabinose; Fe3+; L-Lysine; Ornithine; L-Aspartate; Arsenite; Arsenate; Potassium; L-Proline; Beta-Alanine; Cellobiose; Methanol; Bimane; Butanesulfonate; Butanesulfonate; Butyrate (n-C4:0); Benzyl alcohol; Benzoate; Calcium; Cellulose (n=4 repeating units); N,N'-diacetylchitobiose; Citrate; Magnesium; Mn2+; Co2+; Zinc; Succinate; Formate; Oxalate; CO2; L-Carnitine; Cu2+; Cu+; O2; L-Glutamate; Diacetyl; Decanoate (n-C10:0); Dihydroxyacetone; D-Lactate; Deoxyribose; Celluose (n=500 repeating units, beta-1,4 glc); D-Galacturonate; Ethanolamine; Ethanesulfonate; Ethanesulfonate; Ethanol; H2; Fe2+; Enterochelin; Fe-enterobactin; D-Fructose; Fumarate; D-Galactose; D-Glucosamine; Reduced glutathione; D-Glucarate; D-Glucuronate; Beta-1,3/1,4-glucan (Barley, n=1500, Glc beta1->3,4 Glc); Beta-1,3/1,4-glucan (Barley, n=6, Glc beta1->3,4 Glc); Beta-1,3/1,4-glucan (Barley, n=4, Glc beta1->3,4 Glc); Glycerol 3-phosphate; D-Glyceraldehyde; Glycine betaine; Glycolate; Glycerol; Guanosine; Guanine; Hydrogen sulfide; 3-hydroxycinnamic acid; Protoheme; Hexanesulfonate; L-Histidine; 4-Hydroxyphenylacetate; 3-(3-hydroxy-phenyl)propionate; Hypoxanthine; Taurine; Isobutyrate; Isocitrate; L-Isoleucine; Myo-Inositol; Isethionic acid; Isethionate; Alpha L Arabinan; Lactose; L-Lactate; Laminaribiose; Laminarin (n=30 repeat units, beta -1,3 glc); D-Malate; Maltoheptaose; D-Mannose; Mannotetraose; Two linked disacharide pentapeptide murein units (uncrosslinked, middle of chain); Two disacharide linked murein units, pentapeptide crosslinked tetrapeptide (A2pm->D-ala) (middle of chain); Two disacharide linked murein units, pentapeptide corsslinked tripeptide (A2pm->A2pm) (middle of chain); Three linked disacharide pentapeptide murein units (uncrosslinked, middle of chain); Three disacharide linked murein units (pentapeptide crosslinked tetrapeptide (A2pm->D-ala) tetrapeptide corsslinked tetrapeptide (A2pm->D-ala)) (middle of chain); Two disacharide linked murein units, tetrapeptide corsslinked tetrapeptide (A2pm->D-ala) (middle of chain); Three disacharide linked murein units (tetrapeptide crosslinked tetrapeptide (A2pm->D-ala) & tetrapeptide corsslinked tetrapeptide (A2pm->D-ala)) (middle of chain); Two linked disacharide pentapeptide and tetrapeptide murein units (uncrosslinked, middle of chain); Two linked disacharide tetrapeptide murein units (uncrosslinked, middle of chain); Two linked disacharide tetrapeptide and tripeptide murein units (uncrosslinked, middle of chain); Two linked disacharide pentapeptide and tripeptide murein units (uncrosslinked, middle of chain); L-Methionine; Undecaprenyl-diphospho-N-acetylmuramoyl-(N-acetylglucosamine)-L-ala-D-glu-meso-2,6-diaminopimeloyl-D-ala-D-ala; Undecaprenyl diphosphate; Methanesulfonate.

Boundary reactions, extracellular space, both ways: Nitrite; Nitrate; Nitric oxide; Oxaloacetate; Undecaprenyl diphosphate galactose-rhamnose-mannose-abequose-acetyl; Octanoate (n-C8:0); Orotate; Phenylacetic acid; Phthiocerol dimycocerosate A (Mtb); (R)-Pantothenate; Propionate (n-C3:0); L-Prolinylglycine; Putrescine; Pyruvate; Sulfate; Urate; L-Valine; Raffinose; Spermidine; Urea; D-Ribose; L-Rhamnose; Salmochelin-S4-Fe-III; Salmochelin-S4; Salicin; D-Sorbitol; Shikimate; Sulfur; Sulfoacetate; Sulfoacetate; D-tartrate; Toluene; Trehalose; Uracil; Vanillate; Xanthine; Xylan (12 backbone units, 3 glcur side chain); Xylan (4 backbone units, 1 glcur side chain); Xylan (8 backbone units, 2 glcur side chain); Xylotriose; D-Xylose; Xylobiose.

Boundary reactions, cytosol, leaves the system: 4-Hydroxy-benzyl alcohol; 5'-deoxyribose; Aminoacetaldehyde; Lipoate (protein bound); Siroheme.